MapMan bin: Solute transport > carrier-mediated transport > DMT superfamily > NST-TPT group > nucleotide sugar transporter (UTR6)
Species: Citrus clementina
Database: MapMan bin assignment (PLAZA 5.0)
Identifier: 24.2.1.1.6
Parent bin: Solute transport > carrier-mediated transport > DMT superfamily > NST-TPT group

Genes assigned to this bin (2):
- LOC18037993 (CMP-sialic acid transporter 2)
- LOC18048302 (CMP-sialic acid transporter 3)
